Organism: Trypanosoma cruzi. Proteins placed by automatic annotation (unreviewed entries).

Other members. Genes: Q9U681

Pathway: prostaglandin biosynthesis (lipid metabolism) in Trypanosoma cruzi.
